Path2Models BMID000000140833: Retinol metabolism
Organism: Populus trichocarpa
2 reactions and 17 genes.
The model assigns no subsystems; reactions are grouped by the KEGG pathway of their KEGG reaction, so a group may be only a fragment of its pathway. Arrows are two-way because the pipeline did not curate directions.

1. retinol:NAD+ oxidoreductase (MNXR4592_i), EC 1.1.1.1, 1.1.1.105
   H(+) + NADH(2-) + retinal <-> all-trans-retinol + NAD(+)  (intracellular)
   Genes: POPTR_1075155 or POPTR_176894 or POPTR_232962 or POPTR_294427 or POPTR_558388 or POPTR_558390 or POPTR_562436 or POPTR_573385 or POPTR_645542 or POPTR_718546 or POPTR_727523 or POPTR_782655 or POPTR_815974 or POPTR_816232 or POPTR_822754 or POPTR_827290 or POPTR_832230
   KEGG R02124

2. retinol: NADP+ oxidoreductase (MNXR4593_i), EC 1.1.1.-, 1.1.1.105, 1.1.1.300
   H(+) + retinal + NADPH <-> all-trans-retinol + NADP(+)  (intracellular)
   Genes: POPTR_1075155 or POPTR_176894 or POPTR_232962 or POPTR_294427 or POPTR_558388 or POPTR_558390 or POPTR_562436 or POPTR_573385 or POPTR_645542 or POPTR_718546 or POPTR_727523 or POPTR_782655 or POPTR_815974 or POPTR_816232 or POPTR_822754 or POPTR_827290 or POPTR_832230
   KEGG R08379

Genes: POPTR_1075155, POPTR_176894, POPTR_232962, POPTR_294427, POPTR_558388, POPTR_558390, POPTR_562436, POPTR_573385, POPTR_645542, POPTR_718546, POPTR_727523, POPTR_782655, POPTR_815974, POPTR_816232, POPTR_822754, POPTR_827290, POPTR_832230